MapMan bin: Photosynthesis > photophosphorylation > photosystem II > repair and reassembly cycle > protease (FtsH1/5)
Species: Malus domestica
Database: MapMan bin assignment (PLAZA 5.0)
Identifier: 1.1.1.4.1
Parent bin: Photosynthesis > photophosphorylation > photosystem II > repair and reassembly cycle

Genes assigned to this bin (1):
- MD08G1003700
